One subsystem of AGORA2 Klebsiella oxytoca CHS143, a genome-scale metabolic model of Klebsiella oxytoca CHS143, version 2.01: 4 reactions and 2 genes.
Reactions are grouped by the subsystem they have in other AGORA2 strains.

reaction | equation | compartment | EC | gene rule | PMID
salicylate,NADH:oxygen oxidoreductase | 4-Hydroxymethylsalicylate + 2 H+ + NADH + O2 -> 4-Hydroxymethylcatechol + CO2 + H2O + NAD+ | cytoplasm | 1.14.13.1 | Klebsiella_oxytoca_CHS143__.RAST.CDS.2454 | -
salicylate,NADH:oxygen oxidoreductase | 2 H+ + m-Cresotic acid + NADH + O2 -> 4-Methylcatechol + CO2 + H2O + NAD+ | cytoplasm | 1.14.13.1 | Klebsiella_oxytoca_CHS143__.RAST.CDS.2454 | -
Acetyl-CoA:acetoacetyl-CoA transferase, alpha subunit (EC 2.8.3.8) | Naphthyl-2-methyl-succinic acid + Succinyl-CoA <-> Naphthyl-2-methyl-succinyl-CoA + Succinate | cytoplasm | 2.8.3.- | unknown gene and Klebsiella_oxytoca_CHS143__.RAST.CDS.5148 | -
salicylate,NADH:oxygen oxidoreductase | 3-Methylsalicylate + 2 H+ + NADH + O2 -> 3-Methylcatechol + CO2 + H2O + NAD+ | cytoplasm | 1.14.13.1 | Klebsiella_oxytoca_CHS143__.RAST.CDS.2454 | -

Subsystem: Naphthalene degradation